Organism: Sorghum bicolor
Source: PlantRegMap (part 3 of 3)
Method: promoter scan with the factor's binding motif, no further support

Genes with the motif in their promoter, continued:
Sobic.006G232200, Sobic.006G235500, Sobic.006G235700, Sobic.006G238500, Sobic.006G242300, Sobic.006G243300, Sobic.006G244800, Sobic.006G245200, Sobic.006G245300, Sobic.006G245800, Sobic.006G246700, Sobic.006G247300, Sobic.006G248700, Sobic.006G248801, Sobic.006G249000, Sobic.006G249700, Sobic.006G249800, Sobic.006G250700, Sobic.006G251701, Sobic.006G252100, Sobic.006G252200, Sobic.006G252400, Sobic.006G252532, Sobic.006G254000, Sobic.006G254900,
Sobic.006G255700, Sobic.006G256300, Sobic.006G256400, Sobic.006G261500, Sobic.006G261550, Sobic.006G262800, Sobic.006G263000, Sobic.006G263900, Sobic.006G266100, Sobic.006G266600, Sobic.006G267300, Sobic.006G268000, Sobic.006G268500, Sobic.006G269800, Sobic.006G270400, Sobic.006G270700, Sobic.006G271400, Sobic.006G272000, Sobic.006G273500, Sobic.006G274200, Sobic.006G274300, Sobic.006G276000, Sobic.006G277550, Sobic.006G277750, Sobic.006G278600,
Sobic.006G279600, Sobic.006G279700, Sobic.006G280250, Sobic.006G280600, Sobic.006G281200, Sobic.007G001200, Sobic.007G001300, Sobic.007G001500, Sobic.007G003100, Sobic.007G005400, Sobic.007G005800, Sobic.007G005900, Sobic.007G006400, Sobic.007G006800, Sobic.007G007100, Sobic.007G007400, Sobic.007G007700, Sobic.007G009400, Sobic.007G009900, Sobic.007G010350, Sobic.007G010550, Sobic.007G011800, Sobic.007G011900, Sobic.007G012300, Sobic.007G012900,
Sobic.007G013601, Sobic.007G013800, Sobic.007G014100, Sobic.007G014200, Sobic.007G015400, Sobic.007G015600, Sobic.007G015900, Sobic.007G016200, Sobic.007G017200, Sobic.007G017500, Sobic.007G018200, Sobic.007G018400, Sobic.007G019200, Sobic.007G019300, Sobic.007G020100, Sobic.007G020500, Sobic.007G020600, Sobic.007G022400, Sobic.007G022900, Sobic.007G023300, Sobic.007G023600, Sobic.007G024200, Sobic.007G024400, Sobic.007G024700, Sobic.007G025000,
Sobic.007G026600, Sobic.007G027400, Sobic.007G027500, Sobic.007G029800, Sobic.007G030000, Sobic.007G030100, Sobic.007G030501, Sobic.007G030600, Sobic.007G031400, Sobic.007G031600, Sobic.007G032000, Sobic.007G032500, Sobic.007G033900, Sobic.007G035000, Sobic.007G035100, Sobic.007G035800, Sobic.007G036000, Sobic.007G036600, Sobic.007G038000, Sobic.007G038500, Sobic.007G039400, Sobic.007G039856, Sobic.007G041200, Sobic.007G041701, Sobic.007G042800,
Sobic.007G042900, Sobic.007G044300, Sobic.007G047900, Sobic.007G048101, Sobic.007G048900, Sobic.007G049100, Sobic.007G049200, Sobic.007G049600, Sobic.007G050700, Sobic.007G051600, Sobic.007G051700, Sobic.007G052300, Sobic.007G052900, Sobic.007G053700, Sobic.007G054600, Sobic.007G054800, Sobic.007G055000, Sobic.007G055300, Sobic.007G060100, Sobic.007G061000, Sobic.007G061900, Sobic.007G062600, Sobic.007G062700, Sobic.007G063600, Sobic.007G064000,
Sobic.007G066508, Sobic.007G067000, Sobic.007G068500, Sobic.007G069101, Sobic.007G069700, Sobic.007G070400, Sobic.007G070500, Sobic.007G070900, Sobic.007G071200, Sobic.007G071300, Sobic.007G072133, Sobic.007G073800, Sobic.007G074400, Sobic.007G074600, Sobic.007G076300, Sobic.007G076500, Sobic.007G076800, Sobic.007G077400, Sobic.007G077600, Sobic.007G077832, Sobic.007G078900, Sobic.007G079901, Sobic.007G081100, Sobic.007G081800, Sobic.007G082000,
Sobic.007G082100, Sobic.007G082300, Sobic.007G082700, Sobic.007G083000, Sobic.007G083100, Sobic.007G084100, Sobic.007G085600, Sobic.007G086500, Sobic.007G086800, Sobic.007G086900, Sobic.007G087100, Sobic.007G087300, Sobic.007G087900, Sobic.007G088800, Sobic.007G089600, Sobic.007G090448, Sobic.007G090454, Sobic.007G090466, Sobic.007G090701, Sobic.007G091500, Sobic.007G094000, Sobic.007G096000, Sobic.007G096200, Sobic.007G096401, Sobic.007G096600,
Sobic.007G096800, Sobic.007G097000, Sobic.007G097550, Sobic.007G097900, Sobic.007G098900, Sobic.007G099700, Sobic.007G099800, Sobic.007G100032, Sobic.007G101600, Sobic.007G101900, Sobic.007G102150, Sobic.007G103200, Sobic.007G104866, Sobic.007G105900, Sobic.007G106500, Sobic.007G106700, Sobic.007G107000, Sobic.007G107950, Sobic.007G112832, Sobic.007G113101, Sobic.007G114600, Sobic.007G114700, Sobic.007G118700, Sobic.007G120401, Sobic.007G121400,
Sobic.007G123500, Sobic.007G125300, Sobic.007G127200, Sobic.007G127800, Sobic.007G128300, Sobic.007G128600, Sobic.007G130400, Sobic.007G130600, Sobic.007G130701, Sobic.007G132600, Sobic.007G134100, Sobic.007G136600, Sobic.007G137100, Sobic.007G137800, Sobic.007G138000, Sobic.007G138100, Sobic.007G139800, Sobic.007G140200, Sobic.007G140500, Sobic.007G140700, Sobic.007G142000, Sobic.007G142100, Sobic.007G142500, Sobic.007G142700, Sobic.007G142801,
Sobic.007G143100, Sobic.007G143700, Sobic.007G145700, Sobic.007G146500, Sobic.007G147400, Sobic.007G147600, Sobic.007G150200, Sobic.007G151650, Sobic.007G152101, Sobic.007G152200, Sobic.007G152800, Sobic.007G154200, Sobic.007G154350, Sobic.007G154701, Sobic.007G155500, Sobic.007G155700, Sobic.007G156000, Sobic.007G156900, Sobic.007G157800, Sobic.007G158100, Sobic.007G158200, Sobic.007G159900, Sobic.007G160050, Sobic.007G160501, Sobic.007G161100,
Sobic.007G161200, Sobic.007G161300, Sobic.007G162700, Sobic.007G163001, Sobic.007G163200, Sobic.007G163500, Sobic.007G163800, Sobic.007G164400, Sobic.007G166100, Sobic.007G166701, Sobic.007G166800, Sobic.007G167000, Sobic.007G167800, Sobic.007G169200, Sobic.007G171100, Sobic.007G172300, Sobic.007G172600, Sobic.007G172900, Sobic.007G175701, Sobic.007G177100, Sobic.007G177500, Sobic.007G177600, Sobic.007G177700, Sobic.007G178700, Sobic.007G179000,
Sobic.007G181000, Sobic.007G181500, Sobic.007G181900, Sobic.007G182000, Sobic.007G182600, Sobic.007G185600, Sobic.007G186000, Sobic.007G186300, Sobic.007G186400, Sobic.007G188200, Sobic.007G188600, Sobic.007G188900, Sobic.007G189600, Sobic.007G190200, Sobic.007G190901, Sobic.007G192300, Sobic.007G192800, Sobic.007G193400, Sobic.007G196700, Sobic.007G197100, Sobic.007G197300, Sobic.007G198500, Sobic.007G198600, Sobic.007G199500, Sobic.007G199800,
Sobic.007G200600, Sobic.007G201400, Sobic.007G201700, Sobic.007G202360, Sobic.007G202600, Sobic.007G203000, Sobic.007G203500, Sobic.007G204100, Sobic.007G205800, Sobic.007G206300, Sobic.007G206500, Sobic.007G207400, Sobic.007G207600, Sobic.007G209300, Sobic.007G209700, Sobic.007G210700, Sobic.007G211400, Sobic.007G215200, Sobic.007G216001, Sobic.007G216800, Sobic.007G217500, Sobic.007G217600, Sobic.007G217800, Sobic.007G218900, Sobic.007G220300,
Sobic.007G220500, Sobic.007G223250, Sobic.007G223400, Sobic.007G223701, Sobic.007G223900, Sobic.007G224600, Sobic.007G224900, Sobic.007G225000, Sobic.007G225100, Sobic.007G225900, Sobic.007G226300, Sobic.007G226800, Sobic.008G000400, Sobic.008G001200, Sobic.008G001500, Sobic.008G002400, Sobic.008G002500, Sobic.008G002800, Sobic.008G003300, Sobic.008G003600, Sobic.008G005300, Sobic.008G005700, Sobic.008G005800, Sobic.008G007400, Sobic.008G007700,
Sobic.008G008701, Sobic.008G009300, Sobic.008G010800, Sobic.008G011100, Sobic.008G011400, Sobic.008G012200, Sobic.008G013400, Sobic.008G014100, Sobic.008G014500, Sobic.008G014900, Sobic.008G015900, Sobic.008G016300, Sobic.008G016500, Sobic.008G017600, Sobic.008G017850, Sobic.008G017900, Sobic.008G018500, Sobic.008G018800, Sobic.008G020350, Sobic.008G022600, Sobic.008G023000, Sobic.008G023100, Sobic.008G024600, Sobic.008G025500, Sobic.008G026100,
Sobic.008G027800, Sobic.008G028400, Sobic.008G029850, Sobic.008G030501, Sobic.008G031300, Sobic.008G032400, Sobic.008G032600, Sobic.008G033800, Sobic.008G034600, Sobic.008G034800, Sobic.008G035000, Sobic.008G035800, Sobic.008G036100, Sobic.008G036200, Sobic.008G036400, Sobic.008G036500, Sobic.008G038200, Sobic.008G039000, Sobic.008G043200, Sobic.008G043400, Sobic.008G043450, Sobic.008G043600, Sobic.008G044450, Sobic.008G045300, Sobic.008G045450,
Sobic.008G045650, Sobic.008G045700, Sobic.008G046600, Sobic.008G047000, Sobic.008G047700, Sobic.008G048501, Sobic.008G048600, Sobic.008G049100, Sobic.008G051100, Sobic.008G053800, Sobic.008G054200, Sobic.008G055000, Sobic.008G055100, Sobic.008G055200, Sobic.008G055300, Sobic.008G055600, Sobic.008G055650, Sobic.008G056200, Sobic.008G056500, Sobic.008G056800, Sobic.008G058300, Sobic.008G058400, Sobic.008G059700, Sobic.008G060050, Sobic.008G060100,
Sobic.008G060500, Sobic.008G061300, Sobic.008G061401, Sobic.008G061601, Sobic.008G061701, Sobic.008G061801, Sobic.008G062000, Sobic.008G063400, Sobic.008G064750, Sobic.008G065932, Sobic.008G067400, Sobic.008G068100, Sobic.008G069100, Sobic.008G071050, Sobic.008G072050, Sobic.008G074200, Sobic.008G077400, Sobic.008G077500, Sobic.008G078100, Sobic.008G078400, Sobic.008G080700, Sobic.008G081150, Sobic.008G082500, Sobic.008G083650, Sobic.008G085300,
Sobic.008G087100, Sobic.008G087300, Sobic.008G088450, Sobic.008G088851, Sobic.008G088875, Sobic.008G090600, Sobic.008G091100, Sobic.008G092000, Sobic.008G092200, Sobic.008G092532, Sobic.008G092866, Sobic.008G093000, Sobic.008G094000, Sobic.008G094600, Sobic.008G094800, Sobic.008G095100, Sobic.008G096050, Sobic.008G096800, Sobic.008G097700, Sobic.008G098230, Sobic.008G098600, Sobic.008G099900, Sobic.008G100100, Sobic.008G101000, Sobic.008G101400,
Sobic.008G102850, Sobic.008G106000, Sobic.008G106301, Sobic.008G106500, Sobic.008G109500, Sobic.008G110500, Sobic.008G111150, Sobic.008G111200, Sobic.008G112700, Sobic.008G112900, Sobic.008G113800, Sobic.008G114401, Sobic.008G115200, Sobic.008G115600, Sobic.008G118050, Sobic.008G118500, Sobic.008G118700, Sobic.008G119000, Sobic.008G120000, Sobic.008G120132, Sobic.008G120266, Sobic.008G121600, Sobic.008G124500, Sobic.008G124733, Sobic.008G126100,
Sobic.008G126700, Sobic.008G128600, Sobic.008G129200, Sobic.008G130900, Sobic.008G131000, Sobic.008G131400, Sobic.008G131800, Sobic.008G132600, Sobic.008G133200, Sobic.008G133400, Sobic.008G133750, Sobic.008G134500, Sobic.008G135000, Sobic.008G135100, Sobic.008G135401, Sobic.008G136000, Sobic.008G136200, Sobic.008G136400, Sobic.008G137000, Sobic.008G137100, Sobic.008G137800, Sobic.008G138400, Sobic.008G138700, Sobic.008G138850, Sobic.008G139400,
Sobic.008G139900, Sobic.008G140000, Sobic.008G142100, Sobic.008G142450, Sobic.008G143600, Sobic.008G143800, Sobic.008G144000, Sobic.008G144300, Sobic.008G144500, Sobic.008G144600, Sobic.008G144701, Sobic.008G144800, Sobic.008G146000, Sobic.008G147200, Sobic.008G147300, Sobic.008G148101, Sobic.008G149200, Sobic.008G149800, Sobic.008G150200, Sobic.008G152000, Sobic.008G152100, Sobic.008G152500, Sobic.008G153200, Sobic.008G153801, Sobic.008G153900,
Sobic.008G154000, Sobic.008G154100, Sobic.008G154200, Sobic.008G154400, Sobic.008G154500, Sobic.008G154600, Sobic.008G155000, Sobic.008G155900, Sobic.008G159000, Sobic.008G159100, Sobic.008G159200, Sobic.008G160500, Sobic.008G161401, Sobic.008G162201, Sobic.008G163100, Sobic.008G163400, Sobic.008G163500, Sobic.008G163900, Sobic.008G164300, Sobic.008G165900, Sobic.008G166800, Sobic.008G168000, Sobic.008G168200, Sobic.008G168500, Sobic.008G168700,
Sobic.008G168866, Sobic.008G169101, Sobic.008G169650, Sobic.008G169800, Sobic.008G170500, Sobic.008G170600, Sobic.008G171050, Sobic.008G171500, Sobic.008G172000, Sobic.008G172800, Sobic.008G172900, Sobic.008G173300, Sobic.008G173800, Sobic.008G174000, Sobic.008G174650, Sobic.008G174800, Sobic.008G175100, Sobic.008G175200, Sobic.008G175600, Sobic.008G176401, Sobic.008G176500, Sobic.008G177001, Sobic.008G177100, Sobic.008G177700, Sobic.008G177800,
Sobic.008G178500, Sobic.008G178901, Sobic.008G179500, Sobic.008G179800, Sobic.008G180200, Sobic.008G180600, Sobic.008G180800, Sobic.008G181000, Sobic.008G184000, Sobic.008G185066, Sobic.008G185132, Sobic.008G185900, Sobic.008G186300, Sobic.008G187200, Sobic.008G187700, Sobic.008G188000, Sobic.008G188950, Sobic.008G189900, Sobic.008G190800, Sobic.008G191700, Sobic.008G191900, Sobic.008G192400, Sobic.009G001500, Sobic.009G002100, Sobic.009G002200,
Sobic.009G002600, Sobic.009G002900, Sobic.009G003300, Sobic.009G003400, Sobic.009G004300, Sobic.009G007100, Sobic.009G007200, Sobic.009G007300, Sobic.009G007600, Sobic.009G007700, Sobic.009G008200, Sobic.009G009300, Sobic.009G009400, Sobic.009G009600, Sobic.009G010400, Sobic.009G010800, Sobic.009G011400, Sobic.009G011800, Sobic.009G011901, Sobic.009G012300, Sobic.009G012550, Sobic.009G013700, Sobic.009G014100, Sobic.009G014266, Sobic.009G014800,
Sobic.009G014900, Sobic.009G015100, Sobic.009G015900, Sobic.009G017600, Sobic.009G019550, Sobic.009G020900, Sobic.009G021300, Sobic.009G021900, Sobic.009G022000, Sobic.009G022200, Sobic.009G024800, Sobic.009G025000, Sobic.009G025100, Sobic.009G025200, Sobic.009G026300, Sobic.009G026400, Sobic.009G026800, Sobic.009G028300, Sobic.009G028800, Sobic.009G029600, Sobic.009G030600, Sobic.009G030800, Sobic.009G031100, Sobic.009G031300, Sobic.009G032500,
Sobic.009G033000, Sobic.009G033800, Sobic.009G033900, Sobic.009G034200, Sobic.009G034700, Sobic.009G035000, Sobic.009G035100, Sobic.009G035200, Sobic.009G036200, Sobic.009G037100, Sobic.009G041100, Sobic.009G041301, Sobic.009G041800, Sobic.009G045500, Sobic.009G046400, Sobic.009G046500, Sobic.009G046700, Sobic.009G046800, Sobic.009G047033, Sobic.009G047066, Sobic.009G047900, Sobic.009G048700, Sobic.009G049300, Sobic.009G051301, Sobic.009G051800,
Sobic.009G051900, Sobic.009G052500, Sobic.009G052901, Sobic.009G054200, Sobic.009G054700, Sobic.009G055200, Sobic.009G055500, Sobic.009G055600, Sobic.009G057500, Sobic.009G058500, Sobic.009G060000, Sobic.009G062900, Sobic.009G063000, Sobic.009G063700, Sobic.009G065100, Sobic.009G066200, Sobic.009G066400, Sobic.009G066800, Sobic.009G067800, Sobic.009G069200, Sobic.009G069450, Sobic.009G069600, Sobic.009G070000, Sobic.009G070750, Sobic.009G072033,
Sobic.009G072600, Sobic.009G073200, Sobic.009G073500, Sobic.009G073600, Sobic.009G076200, Sobic.009G077400, Sobic.009G078500, Sobic.009G080100, Sobic.009G080900, Sobic.009G081800, Sobic.009G081900, Sobic.009G082550, Sobic.009G083450, Sobic.009G083600, Sobic.009G083900, Sobic.009G084000, Sobic.009G085600, Sobic.009G088300, Sobic.009G088600, Sobic.009G089200, Sobic.009G092020, Sobic.009G093400, Sobic.009G094600, Sobic.009G094900, Sobic.009G096566,
Sobic.009G096850, Sobic.009G097900, Sobic.009G098300, Sobic.009G100300, Sobic.009G101300, Sobic.009G101700, Sobic.009G103000, Sobic.009G104400, Sobic.009G104500, Sobic.009G106300, Sobic.009G107080, Sobic.009G107200, Sobic.009G108400, Sobic.009G109925, Sobic.009G110200, Sobic.009G110300, Sobic.009G110500, Sobic.009G110600, Sobic.009G110700, Sobic.009G111301, Sobic.009G112000, Sobic.009G113500, Sobic.009G113600, Sobic.009G113900, Sobic.009G114300,
Sobic.009G114800, Sobic.009G114900, Sobic.009G115600, Sobic.009G116000, Sobic.009G116400, Sobic.009G116832, Sobic.009G116900, Sobic.009G117200, Sobic.009G117700, Sobic.009G119100, Sobic.009G119300, Sobic.009G120600, Sobic.009G122325, Sobic.009G122350, Sobic.009G122600, Sobic.009G122700, Sobic.009G123300, Sobic.009G125400, Sobic.009G127201, Sobic.009G127700, Sobic.009G129700, Sobic.009G130200, Sobic.009G130400, Sobic.009G130500, Sobic.009G131400,
Sobic.009G133000, Sobic.009G133500, Sobic.009G134400, Sobic.009G134900, Sobic.009G136600, Sobic.009G137700, Sobic.009G138700, Sobic.009G139500, Sobic.009G139800, Sobic.009G139900, Sobic.009G141500, Sobic.009G142000, Sobic.009G145750, Sobic.009G145900, Sobic.009G149100, Sobic.009G149700, Sobic.009G152160, Sobic.009G152350, Sobic.009G153000, Sobic.009G153100, Sobic.009G153333, Sobic.009G154900, Sobic.009G155400, Sobic.009G156700, Sobic.009G157200,
Sobic.009G158000, Sobic.009G160500, Sobic.009G160700, Sobic.009G161600, Sobic.009G162100, Sobic.009G162401, Sobic.009G163900, Sobic.009G164000, Sobic.009G165500, Sobic.009G165600, Sobic.009G166900, Sobic.009G167201, Sobic.009G168150, Sobic.009G168500, Sobic.009G170100, Sobic.009G170400, Sobic.009G170500, Sobic.009G171900, Sobic.009G172200, Sobic.009G172300, Sobic.009G176000, Sobic.009G176366, Sobic.009G176800, Sobic.009G181600, Sobic.009G182800,
Sobic.009G183700, Sobic.009G183800, Sobic.009G184100, Sobic.009G184450, Sobic.009G185000, Sobic.009G185601, Sobic.009G187600, Sobic.009G189800, Sobic.009G190300, Sobic.009G190400, Sobic.009G191000, Sobic.009G191700, Sobic.009G191800, Sobic.009G192500, Sobic.009G192600, Sobic.009G194000, Sobic.009G194100, Sobic.009G195100, Sobic.009G195400, Sobic.009G195500, Sobic.009G196100, Sobic.009G196200, Sobic.009G197200, Sobic.009G198100, Sobic.009G198300,
Sobic.009G198350, Sobic.009G198600, Sobic.009G199001, Sobic.009G199601, Sobic.009G199700, Sobic.009G203733, Sobic.009G203800, Sobic.009G204501, Sobic.009G204601, Sobic.009G205800, Sobic.009G206100, Sobic.009G206300, Sobic.009G207800, Sobic.009G208100, Sobic.009G208400, Sobic.009G209500, Sobic.009G210800, Sobic.009G211000, Sobic.009G213100, Sobic.009G213150, Sobic.009G214300, Sobic.009G214800, Sobic.009G215500, Sobic.009G215901, Sobic.009G216900,
Sobic.009G218100, Sobic.009G218200, Sobic.009G218700, Sobic.009G219400, Sobic.009G220700, Sobic.009G220800, Sobic.009G221600, Sobic.009G222600, Sobic.009G222900, Sobic.009G223200, Sobic.009G223800, Sobic.009G226800, Sobic.009G227300, Sobic.009G228000, Sobic.009G228800, Sobic.009G230000, Sobic.009G231500, Sobic.009G231700, Sobic.009G232000, Sobic.009G232100, Sobic.009G233900, Sobic.009G235000, Sobic.009G235801, Sobic.009G236100, Sobic.009G237200,
Sobic.009G238650, Sobic.009G238900, Sobic.009G239500, Sobic.009G239600, Sobic.009G241100, Sobic.009G241966, Sobic.009G242600, Sobic.009G244100, Sobic.009G244200, Sobic.009G244450, Sobic.009G244700, Sobic.009G244800, Sobic.009G245101, Sobic.009G245200, Sobic.009G245600, Sobic.009G245900, Sobic.009G247700, Sobic.009G247900, Sobic.009G248000, Sobic.009G249500, Sobic.009G249800, Sobic.009G250100, Sobic.009G250300, Sobic.009G250800, Sobic.009G250900,
Sobic.009G251600, Sobic.009G251800, Sobic.009G253800, Sobic.009G254600, Sobic.009G255200, Sobic.009G255300, Sobic.009G255400, Sobic.009G256200, Sobic.009G256700, Sobic.009G256800, Sobic.009G257300, Sobic.009G260650, Sobic.009G260700, Sobic.010G000100, Sobic.010G000300, Sobic.010G001200, Sobic.010G001400, Sobic.010G002400, Sobic.010G002500, Sobic.010G002700, Sobic.010G003100, Sobic.010G003300, Sobic.010G003700, Sobic.010G004001, Sobic.010G004100,
Sobic.010G004800, Sobic.010G004900, Sobic.010G006100, Sobic.010G006900, Sobic.010G008600, Sobic.010G008700, Sobic.010G009300, Sobic.010G009400, Sobic.010G009466, Sobic.010G010300, Sobic.010G010700, Sobic.010G012001, Sobic.010G012500, Sobic.010G013500, Sobic.010G014100, Sobic.010G014900, Sobic.010G015200, Sobic.010G016500, Sobic.010G017000, Sobic.010G017200, Sobic.010G017300, Sobic.010G018200, Sobic.010G019800, Sobic.010G020800, Sobic.010G021401,
Sobic.010G022000, Sobic.010G022800, Sobic.010G023000, Sobic.010G023200, Sobic.010G024600, Sobic.010G024800, Sobic.010G024900, Sobic.010G026925, Sobic.010G027000, Sobic.010G028800, Sobic.010G028900, Sobic.010G029100, Sobic.010G030000, Sobic.010G031500, Sobic.010G031600, Sobic.010G032300, Sobic.010G032600, Sobic.010G033500, Sobic.010G033600, Sobic.010G033700, Sobic.010G034200, Sobic.010G034500, Sobic.010G035801, Sobic.010G036800, Sobic.010G037101,
Sobic.010G037300, Sobic.010G037701, Sobic.010G038000, Sobic.010G039700, Sobic.010G040200, Sobic.010G040300, Sobic.010G041900, Sobic.010G042400, Sobic.010G043300, Sobic.010G043700, Sobic.010G045300, Sobic.010G046100, Sobic.010G047400, Sobic.010G048000, Sobic.010G048400, Sobic.010G048800, Sobic.010G048933, Sobic.010G050000, Sobic.010G051400, Sobic.010G051800, Sobic.010G051900, Sobic.010G052000, Sobic.010G052200, Sobic.010G052500, Sobic.010G052833,
Sobic.010G053100, Sobic.010G053200, Sobic.010G053700, Sobic.010G053900, Sobic.010G054800, Sobic.010G057000, Sobic.010G057300, Sobic.010G057600, Sobic.010G058000, Sobic.010G058400, Sobic.010G058600, Sobic.010G058650, Sobic.010G058800, Sobic.010G058900, Sobic.010G059400, Sobic.010G059500, Sobic.010G060600, Sobic.010G061400, Sobic.010G061500, Sobic.010G063566, Sobic.010G063801, Sobic.010G063900, Sobic.010G064000, Sobic.010G064050, Sobic.010G064200,
Sobic.010G064300, Sobic.010G064700, Sobic.010G066500, Sobic.010G066900, Sobic.010G067500, Sobic.010G067700, Sobic.010G068100, Sobic.010G068800, Sobic.010G069200, Sobic.010G070200, Sobic.010G070300, Sobic.010G072200, Sobic.010G072300, Sobic.010G073366, Sobic.010G073500, Sobic.010G073600, Sobic.010G074000, Sobic.010G074432, Sobic.010G074940, Sobic.010G074960, Sobic.010G075800, Sobic.010G076200, Sobic.010G077100, Sobic.010G077250, Sobic.010G078300,
Sobic.010G080300, Sobic.010G080550, Sobic.010G080600, Sobic.010G080900, Sobic.010G081200, Sobic.010G081500, Sobic.010G081700, Sobic.010G082900, Sobic.010G083100, Sobic.010G085200, Sobic.010G086200, Sobic.010G086700, Sobic.010G087600, Sobic.010G087900, Sobic.010G088800, Sobic.010G088950, Sobic.010G089100, Sobic.010G089700, Sobic.010G090000, Sobic.010G090301, Sobic.010G090800, Sobic.010G091300, Sobic.010G091333, Sobic.010G092100, Sobic.010G092700,
Sobic.010G094700, Sobic.010G097200, Sobic.010G097400, Sobic.010G097500, Sobic.010G098400, Sobic.010G098500, Sobic.010G099000, Sobic.010G100516, Sobic.010G100650, Sobic.010G101350, Sobic.010G101900, Sobic.010G102150, Sobic.010G102600, Sobic.010G102800, Sobic.010G105701, Sobic.010G107400, Sobic.010G107800, Sobic.010G108401, Sobic.010G111700, Sobic.010G113500, Sobic.010G113600, Sobic.010G113900, Sobic.010G114800, Sobic.010G115400, Sobic.010G115900,
Sobic.010G116500, Sobic.010G116600, Sobic.010G116900, Sobic.010G117000, Sobic.010G118300, Sobic.010G118500, Sobic.010G119700, Sobic.010G120900, Sobic.010G121200, Sobic.010G121300, Sobic.010G123800, Sobic.010G124133, Sobic.010G124200, Sobic.010G124900, Sobic.010G127600, Sobic.010G127700, Sobic.010G129000, Sobic.010G130700, Sobic.010G131101, Sobic.010G131500, Sobic.010G133100, Sobic.010G135000, Sobic.010G136400, Sobic.010G137100, Sobic.010G138900,
Sobic.010G140300, Sobic.010G141700, Sobic.010G142300, Sobic.010G144250, Sobic.010G147100, Sobic.010G147966, Sobic.010G148600, Sobic.010G148700, Sobic.010G150325, Sobic.010G150450, Sobic.010G151325, Sobic.010G151801, Sobic.010G151900, Sobic.010G152400, Sobic.010G152600, Sobic.010G152800, Sobic.010G153201, Sobic.010G153700, Sobic.010G154500, Sobic.010G155901, Sobic.010G156100, Sobic.010G157400, Sobic.010G157500, Sobic.010G158700, Sobic.010G159200,
Sobic.010G160800, Sobic.010G161600, Sobic.010G162000, Sobic.010G162200, Sobic.010G163666, Sobic.010G165500, Sobic.010G166100, Sobic.010G166500, Sobic.010G166900, Sobic.010G166950, Sobic.010G167100, Sobic.010G167266, Sobic.010G167601, Sobic.010G167900, Sobic.010G168100, Sobic.010G169300, Sobic.010G171100, Sobic.010G171501, Sobic.010G174100, Sobic.010G174550, Sobic.010G174600, Sobic.010G174700, Sobic.010G174800, Sobic.010G175400, Sobic.010G175800,
Sobic.010G176000, Sobic.010G179400, Sobic.010G179500, Sobic.010G180200, Sobic.010G180550, Sobic.010G181800, Sobic.010G184400, Sobic.010G186000, Sobic.010G186500, Sobic.010G187500, Sobic.010G188400, Sobic.010G188500, Sobic.010G189000, Sobic.010G189300, Sobic.010G189366, Sobic.010G189432, Sobic.010G189600, Sobic.010G190200, Sobic.010G190350, Sobic.010G190700, Sobic.010G190900, Sobic.010G191000, Sobic.010G191900, Sobic.010G192600, Sobic.010G193800,
Sobic.010G194300, Sobic.010G195301, Sobic.010G195450, Sobic.010G196900, Sobic.010G198200, Sobic.010G198500, Sobic.010G198800, Sobic.010G200400, Sobic.010G200800, Sobic.010G200900, Sobic.010G201500, Sobic.010G201700, Sobic.010G202450, Sobic.010G203200, Sobic.010G204100, Sobic.010G205700, Sobic.010G206700, Sobic.010G206900, Sobic.010G207450, Sobic.010G207600, Sobic.010G207900, Sobic.010G209900, Sobic.010G210200, Sobic.010G210600, Sobic.010G211400,
Sobic.010G211500, Sobic.010G211600, Sobic.010G212000, Sobic.010G214100, Sobic.010G214150, Sobic.010G214300, Sobic.010G215500, Sobic.010G215600, Sobic.010G216700, Sobic.010G216800, Sobic.010G216901, Sobic.010G217466, Sobic.010G218100, Sobic.010G218800, Sobic.010G218900, Sobic.010G220800, Sobic.010G221200, Sobic.010G221300, Sobic.010G222000, Sobic.010G222050, Sobic.010G224800, Sobic.010G226201, Sobic.010G226400, Sobic.010G226800, Sobic.010G227800,
Sobic.010G227900, Sobic.010G228200, Sobic.010G228300, Sobic.010G229400, Sobic.010G230300, Sobic.010G230600, Sobic.010G231600, Sobic.010G232200, Sobic.010G232700, Sobic.010G232900, Sobic.010G233100, Sobic.010G233300, Sobic.010G234000, Sobic.010G235400, Sobic.010G235500, Sobic.010G235600, Sobic.010G235700, Sobic.010G235800, Sobic.010G235900, Sobic.010G236100, Sobic.010G236700, Sobic.010G236950, Sobic.010G237800, Sobic.010G239166, Sobic.010G241600,
Sobic.010G242300, Sobic.010G244200, Sobic.010G244800, Sobic.010G244900, Sobic.010G246000, Sobic.010G246132, Sobic.010G246700, Sobic.010G246900, Sobic.010G247000, Sobic.010G247400, Sobic.010G247600, Sobic.010G247800, Sobic.010G248000, Sobic.010G248100, Sobic.010G248800, Sobic.010G249700, Sobic.010G250000, Sobic.010G250100, Sobic.010G250600, Sobic.010G250900, Sobic.010G251300, Sobic.010G251400, Sobic.010G251900, Sobic.010G252200, Sobic.010G252700,
Sobic.010G253100, Sobic.010G253200, Sobic.010G253800, Sobic.010G253901, Sobic.010G256400, Sobic.010G256500, Sobic.010G256700, Sobic.010G258700, Sobic.010G259400, Sobic.010G260000, Sobic.010G260500, Sobic.010G261000, Sobic.010G261300, Sobic.010G262400, Sobic.010G262600, Sobic.010G262650, Sobic.010G263001, Sobic.010G263151, Sobic.010G263500, Sobic.010G264000, Sobic.010G265100, Sobic.010G265900, Sobic.010G267300, Sobic.010G267500, Sobic.010G267700,
Sobic.010G268700, Sobic.010G270200, Sobic.010G271000, Sobic.010G271100, Sobic.010G271700, Sobic.010G273200, Sobic.010G273300, Sobic.010G274200, Sobic.010G275001, Sobic.010G275200, Sobic.010G275550, Sobic.010G276400, Sobic.010G276500, Sobic.010G276800, Sobic.010G276900, Sobic.010G277600, Sobic.010G277800, Sobic.010G278500, Sobic.010G278900, Sobic.010G279200, Sobic.010G279300, Sobic.010G279450, Sobic.010G279700, Sobic.K000500, Sobic.K001301,
Sobic.K002100, Sobic.K002800, Sobic.K003100, Sobic.K004500, Sobic.K007100, Sobic.K009600, Sobic.K009800, Sobic.K010000, Sobic.K013100, Sobic.K014100, Sobic.K021600, Sobic.K024800, Sobic.K025900, Sobic.K028200, Sobic.K028300, Sobic.K030000, Sobic.K031200, Sobic.K044200, Sobic.K044415, Sobic.K044417, Sobic.K044505

Regulon: Sobic.002G069166 targets
